Organism: Streptomyces capillispiralis. Proteins placed by automatic annotation (unreviewed entries).

Sub-pathway: dUMP from dCTP
Step 1 of 1: dCTP deaminase (dUMP-forming) (EC 3.5.4.30). Genes: dcd (FHX78_113240, A0A561TGN9)
  dCTP + 2 H2O = dUMP + NH4(+) + diphosphate [RHEA:19205]

Sub-pathway: dUMP from dCTP (dUTP route)
Step 2 of 2: dUTP diphosphatase (EC 3.6.1.23). Genes: dut (FHX78_111625, A0A561TC50)
  dUTP + H2O = dUMP + diphosphate + H(+) [RHEA:10248]

Pathway: dUMP biosynthesis (pyrimidine metabolism) in Streptomyces capillispiralis.
